# Protein homeostasis > ubiquitin-proteasome system > N-degron pathways > Arg/N-degron pathway > N-terminal modification > arginyl-tRNA-protein transferase (ATE)

Organism: Hordeum vulgare
Source: MapMan bin assignment (PLAZA 5.0)

Genes assigned to this bin (1):
- Horvu_MOREX_1H01G471500

Identifier: 19.2.1.2.1.2
Parent bin: Protein homeostasis > ubiquitin-proteasome system > N-degron pathways > Arg/N-degron pathway > N-terminal modification
